1,6-anhydro-N-acetylmuramate degradation in Lacibacter luteus

Class: Amino-sugar metabolism. Proteins placed by automatic annotation (unreviewed entries).

Member: anhydro-N-acetylmuramic acid kinase (EC 2.7.1.170). Genes: anmK (ESA94_04895, A0A4Q1CNQ7)
  1,6-anhydro-N-acetyl-beta-muramate + ATP + H2O = N-acetyl-D-muramate 6-phosphate + ADP + H(+) [RHEA:24952]
